Gut microbiome atlas model msp_0352: genome-scale metabolic model of Oscillibacter sp. CAG:241 & CIM:MAG 164 1 (metagenomic species pangenome msp_0352)
An automatically built model of a metagenomic species pangenome from the Human Gut Microbiome Atlas. It has no gene rules.

The model has 1514 reactions, 1533 metabolites and 0 genes. Metabolites by compartment: cytosol 1388, boundary 144, extracellularC 1.
The model file names no subsystems; reactions are grouped by the subsystem or pathway that their identifiers have in BiGG, VMH, KEGG or MetaCyc, so a group may be only a fragment of its pathway.

Subsystems (reactions, genes):
- Reactions with no subsystem: 468, 0
- Transport: 155, 0
- Exchange and demand reactions: 134, 0
- Purine metabolism: 59, 0
- Pyrimidine metabolism: 46, 0
- Fatty acid biosynthesis: 25, 0
- Cysteine and methionine metabolism: 24, 0
- Glycine, serine and threonine metabolism: 24, 0
- Aminoacyl-tRNA biosynthesis: 18, 0
- Glycolysis / Gluconeogenesis: 17, 0
- Porphyrin and chlorophyll metabolism: 17, 0
- Terpenoid backbone biosynthesis: 17, 0
- Arginine and proline metabolism: 16, 0
- Valine, leucine and isoleucine degradation: 16, 0
- One carbon pool by folate: 16, 0
- Nicotinate and nicotinamide metabolism: 15, 0
- Alanine, aspartate and glutamate metabolism: 15, 0
- Starch and sucrose metabolism: 14, 0
- Glycerophospholipid metabolism: 14, 0
- Phenylalanine, tyrosine and tryptophan biosynthesis: 13, 0
- Glycerolipid metabolism: 13, 0
- Fatty acid elongation: 13, 0
- Amino sugar and nucleotide sugar metabolism: 12, 0
- Pentose and glucuronate interconversions: 12, 0
- Lysine biosynthesis: 12, 0
- Pyruvate metabolism: 11, 0
- Ubiquinone and other terpenoid-quinone biosynthesis: 11, 0
- Pentose phosphate pathway: 11, 0
- Pantothenate and CoA biosynthesis: 10, 0
- Thiamine metabolism: 10, 0
- Butanoate metabolism: 10, 0
- Drug metabolism - other enzymes: 10, 0
- Histidine metabolism: 9, 0
- Galactose metabolism: 8, 0
- Peptidoglycan biosynthesis: 8, 0
- Citrate cycle (TCA cycle): 7, 0
- Streptomycin biosynthesis: 7, 0
- Glyoxylate and dicarboxylate metabolism: 7, 0
- Steroid hormone biosynthesis: 7, 0
- Methane metabolism: 6, 0
- Riboflavin metabolism: 6, 0
- Phenylalanine metabolism: 6, 0
- Fatty Acid Degradation: 6, 0
- Lysine degradation: 6, 0
- beta-Alanine metabolism: 6, 0
- Fructose and mannose metabolism: 6, 0
- Propanoate metabolism: 6, 0
- Valine, leucine and isoleucine biosynthesis: 6, 0
- Selenocompound metabolism: 6, 0
- alpha-Linolenic acid metabolism: 6, 0
- Vitamin B6 metabolism: 5, 0
- Taurine and hypotaurine metabolism: 5, 0
- Folate biosynthesis: 5, 0
- Tryptophan metabolism: 5, 0
- Sphingolipid metabolism: 5, 0
- Chloroalkane and chloroalkene degradation: 5, 0
- D-Glutamine and D-glutamate metabolism: 4, 0
- Glutathione metabolism: 4, 0
- Lipopolysaccharide biosynthesis: 4, 0
- Primary bile acid biosynthesis: 4, 0
- Limonene and pinene degradation: 4, 0
- Geraniol degradation: 4, 0
- Sulfur metabolism: 3, 0
- Carbon fixation in photosynthetic organisms: 3, 0
- Nitrogen metabolism: 3, 0
- Biotin metabolism: 3, 0
- Benzoate degradation: 3, 0
- Ascorbate and aldarate metabolism: 3, 0
- Lipoic acid metabolism: 3, 0
- D-Alanine metabolism: 2, 0
- Inositol phosphate metabolism: 2, 0
- Cyanoamino acid metabolism: 2, 0
- Tyrosine metabolism: 2, 0
- Aminobenzoate degradation: 2, 0
- Caprolactam degradation: 2, 0
- Phosphonate and phosphinate metabolism: 2, 0
- Atrazine degradation: 2, 0
- Naphthalene degradation: 2, 0
- glycine betaine biosynthesis IV (from glycine): 2, 0
- Ether lipid metabolism: 2, 0
- (aminomethyl)phosphonate degradation: 1, 0
- pyruvate fermentation to acetate and lactate I: 1, 0
- superoxide radicals degradation: 1, 0
- Carbon fixation pathways in prokaryotes: 1, 0
- S-methyl-5-thio-alpha-D-ribose 1-phosphate degradation II: 1, 0
- glycerol degradation V: 1, 0
- Synthesis and degradation of ketone bodies: 1, 0
- superpathway of (Kdo)2-lipid A biosynthesis: 1, 0
- succinoglycan biosynthesis: 1, 0
- sedoheptulose bisphosphate bypass: 1, 0
- L-lysine biosynthesis I: 1, 0
- C5-Branched dibasic acid metabolism: 1, 0
- superpathway of seleno-compound metabolism: 1, 0
- oleate beta-oxidation (isomerase-dependent, yeast): 1, 0
- D-Arginine and D-ornithine metabolism: 1, 0
- enterobacterial common antigen biosynthesis: 1, 0
- lactose degradation II: 1, 0
- Phenylpropanoid biosynthesis: 1, 0
- Chlorocyclohexane and chlorobenzene degradation: 1, 0
- Ethylbenzene degradation: 1, 0
- poly(ribitol phosphate) wall teichoic acid biosynthesis I (B. subtilis): 1, 0
- acetyl-CoA fermentation to butanoate II: 1, 0
- unsaturated, even numbered fatty acid beta-oxidation: 1, 0
- Biosynthesis of ansamycins: 1, 0
- Biosynthesis of vancomycin group antibiotics: 1, 0
- oxalate degradation II: 1, 0
- long-chain fatty acid activation: 1, 0
- S-adenosyl-L-methionine cycle I: 1, 0
- Glycosphingolipid biosynthesis - ganglio series: 1, 0
- UREA CYCLE: 1, 0
- vancomycin resistance I: 1, 0
- Biosynthesis of unsaturated fatty acids: 1, 0
- superpathway of cytosolic glycolysis (plants), pyruvate dehydrogenase and TCA cycle: 1, 0
- spermine and spermidine degradation I: 1, 0
- superpathway of phospholipid biosynthesis I (bacteria): 1, 0
- Flavone and flavonol biosynthesis: 1, 0
- Retinol metabolism: 1, 0
- sulfide oxidation III (persulfide dioxygenase): 1, 0
- ATP biosynthesis: 1, 0
- L-leucine degradation I: 1, 0

Biomass reaction Biomass_Bacteria: 54.613 H2O + 59.98 ATP + 0.001787 NAD + 4.5e-05 NADH + 0.000335 NADPH + 0.000112 NADP + 0.000168 CoA + 0.01128 NH3 + 0.000223 FAD + 0.000223 Pyridoxal phosphate + 0.000223 S-Adenosyl-L-methionine + 0.000279 Acetyl-CoA + 0.2557 L-Glutamate + 0.000223 Heme + 0.003008 Mn2+ + 0.5953 Glycine + 0.003008 Zn2+ + 0.4991 L-Alanine + 0.2091 GTP + 0.3334 L-Lysine + 0.2342 L-Aspartate + 0.000223 GSH + 0.00376 Sulfate + 0.2874 L-Arginine + 0.1298 CTP + 0.2557 L-Glutamine + 0.2097 L-Serine + 0.000223 TPP + 0.003008 Cu2+ + 0.1493 L-Methionine + 0.1401 UTP + 0.004512 Ca2+ + 0.05523 L-Tryptophan + 0.18 L-Phenylalanine + 0.134 L-Tyrosine + 3.1e-05 Malonyl-CoA + 9.8e-05 Succinyl-CoA + 0.08899 L-Cysteine + 0.000223 Tetrahydrofolate + 0.004512 Cl- + 0.4378 L-Leucine + 0.02481 dATP + 0.03327 Putrescine + 0.0921 L-Histidine + 0.000223 5-10-Methylenetetrahydrofolate + 0.2148 L-Proline + 0.2342 L-Asparagine + 0.003008 Co2+ + 0.4119 L-Valine + 0.2465 L-Threonine + 0.000223 10-Formyltetrahydrofolate + 0.000223 Chorismate + 0.000223 Riboflavin + 0.02561 dGTP + 0.007519 Mg + 0.006744 Spermidine + 0.2823 L-Isoleucine + 0.000223 5-Methyltetrahydrofolate + 0.02561 dCTP + 0.02481 TTP + 0.000223 Siroheme + 5.5e-05 Bactoprenyl diphosphate + 0.006767 Fe2+ + 0.006767 fe3 + 0.001345 two linked disacharide tripeptide murein units (uncrosslinked, middle of chain) + 0.000605 two disacharide linked murein units, tripeptide crosslinked tetrapeptide (A2pm->D-ala) (middle of chain) + 0.005381 two linked disacharide tetrapeptide murein units (uncrosslinked, middle of chain) + 0.005448 two disacharide linked murein units, tetrapeptide corsslinked tetrapeptide (A2pm->D-ala) (middle of chain) + 0.000673 three disacharide linked murein units (tetrapeptide crosslinked tetrapeptide (A2pm->D-ala) & tetrapeptide corsslinked tetrapeptide (A2pm->D-ala)) (middle of chain) => 59.81 ADP + 58.8062 Phosphate + 0.7498 PPi + 59.81 H+ + Biomass